7-cyano-7-deazaguanine biosynthesis in Komagataeibacter sucrofermentans

Class: Purine metabolism. Proteins placed by automatic annotation (unreviewed entries).

Member: 6-carboxytetrahydropterin synthase (EC 4.1.2.50). Genes: CFR77_08175 (A0A318QHK4)
  7,8-dihydroneopterin 3'-triphosphate + H2O = 6-carboxy-5,6,7,8-tetrahydropterin + triphosphate + acetaldehyde + 2 H(+) [RHEA:27966]
Member: 7-carboxy-7-deazaguanine synthase (EC 4.3.99.3). Genes: queE (CFR77_08165, A0A318QHY8)
  6-carboxy-5,6,7,8-tetrahydropterin + H(+) = 7-carboxy-7-carbaguanine + NH4(+) [RHEA:27974]
Member: 7-cyano-7-deazaguanine synthase (EC 6.3.4.20). Genes: queC (CFR77_08170, A0A318QJ46)
  7-carboxy-7-carbaguanine + NH4(+) + 2 ATP = 7-cyano-7-carbaguanine + 2 AMP + 2 diphosphate + 2 H(+) [RHEA:27982]
